Pathway: Malaria - Sciurus carolinensis (gray squirrel)
KEGG pathway ncar05144
Organism: Sciurus carolinensis (gray squirrel) (Eukaryotes > Animals > Mammals > Rodents)
The steps and any description are KEGG's general ones. This genome's genes are matched to them by orthology.
Class: Human Diseases > Infectious disease: parasitic

## Interactions and regulation (reference wiring, genes placed by orthology)
  Tlr9 activates Myd88.
  Tlr2/Tlr4 activates Myd88.
  Hgf activates Met.
  Itgal/Itgb2 binds Icam1.
  Cd40lg binds Cd40.

## Genes
  Tnf (124988890): tumor necrosis factor superfamily, member 2 [K03156]
  Cd40 (124978300): tumor necrosis factor receptor superfamily member 5-like isoform X1 [K03160]
  Cd40lg (124972262): tumor necrosis factor ligand superfamily member 5 [K03161]
  124961795: complement receptor type 1-like isoform X1 [K04011]
  Lrp1 (124982301): LOW QUALITY PROTEIN: prolow-density lipoprotein receptor-related protein 1-like [K04550]
  Comp (124968720): cartilage oligomeric matrix protein [K04659]
  Thbs3 (124977787): thrombospondin-3 isoform X1 [K04659]
  Thbs4 (124986832): thrombospondin-4 [K04659]
  Thbs2 (124988631): thrombospondin-2 [K04659]
  Ifng (124983352): interferon gamma [K04687]
  Myd88 (124968831): myeloid differentiation primary response protein MyD88 [K04729]
  Met (124990426): hepatocyte growth factor receptor [K05099; EC 2.7.10.1]
  Il6 (124990183): interleukin 6 [K05405]
  Il12a (124993138): interleukin 12A [K05406]
  Csf3 (124980690): granulocyte colony-stimulating factor [K05423]
  Il10 (124961999): interleukin 10 [K05443]
  Hgf (124991665): hepatocyte growth factor [K05460]
  Il18 (124959757): interleukin 18 [K05482]
  Itgal (124970604): integrin alpha-L-like isoform X1 [K05718]
  Sdc1 (124963617): syndecan-1-like [K06257]
  Cd36 (124990830): platelet glycoprotein 4 [K06259]
  Itgb2 (124992608): integrin beta-2 [K06464]
  Pecam1 (124979712): platelet/endothelial cell adhesion molecule [K06471]
  Icam1 (124968554): intercellular adhesion molecule 1-like isoform X1 [K06490]
  124961068: selectin, endothelial cell [K06494]
  124962125: selectin, endothelial cell [K06494]
  Selp (124962451): selectin, platelet [K06496]
  Cd81 (124958659): CD81 antigen [K06508]
  Vcam1 (124960568): vascular cell adhesion molecule 1 [K06527]
  Klrb1 (124983400): killer cell lectin-like receptor subfamily B [K06543]
  Ackr1 (124990754): atypical chemokine receptor 1-like [K06574]
  Gypa (124994044): glycophorin A [K06575]
  Gypc (124980983): glycophorin C [K06576]
  Klrk1 (124983152): killer cell lectin-like receptor subfamily K member 1 [K06728]
  124994380: interleukin 8 [K10030]
  Cxcl8 (124994632): interleukin 8 [K10030]
  Tlr2 (124994917): toll-like receptor 2 [K10159]
  Tlr4 (124964909): toll-like receptor 4 [K10160]
  Tlr9 (124993221): toll-like receptor 9 [K10161]
  Tgfb1 (124967085): transforming growth factor beta-1 proprotein isoform X1 [K13375]
  Tgfb2 (124962328): transforming growth factor beta-2 [K13376]
  Tgfb3 (124977343): transforming growth factor beta-3 [K13377]
  124970201: hemoglobin subunit alpha [K13822]
  124958565: hemoglobin subunit beta [K13823]
  124980085: C-C motif chemokine 2 [K14624]
  124980086: C-C motif chemokine 2 [K14624]
  Thbs1 (124976726): thrombospondin-1 isoform X1 [K16857]
  124981967: killer cell lectin-like receptor subfamily A [K23459]
